Clusters of the STRING functional association network
Organism: Cupriavidus pauculus
Each line gives the genes, then the name.

CYJ10_27545, CYJ10_27550, CYJ10_27555, CYJ10_27560, CYJ10_27565 -> Mixed, incl. Fatty acid hydroxylase, and Nitrous oxide reductase, N-terminal
CYJ10_00755, CYJ10_00750, CYJ10_08120, CYJ10_25910, CYJ10_07770 -> Mixed, incl. TonB-dependent siderophore receptor, and Phenylacetic acid degradation-related domain
greA, CYJ10_18925, CYJ10_18845, CYJ10_04620, lapB, GCA_000974605_03117, recJ, CYJ10_13080, CYJ10_13095, CYJ10_06375, GCA_000974605_04695, CYJ10_06415, CYJ10_06425, ubiC, CYJ10_06435, GCA_000974605_06055 -> Mostly uncharacterized, incl. DHHA1 domain, and TatD related DNase
greA, CYJ10_18925, CYJ10_18845, CYJ10_04620, lapB, GCA_000974605_03117, recJ, CYJ10_13080, CYJ10_13095, GCA_000974605_06055 -> Mixed, incl. DHHA1 domain, and TatD related DNase
greA, CYJ10_18925, recJ, CYJ10_13080, CYJ10_13095 -> Mixed, incl. DHHA1 domain, and TatD related DNase
CYJ10_18845, CYJ10_04620, lapB, GCA_000974605_03117, GCA_000974605_06055 -> Mixed, incl. Regulation of lipid metabolic process, and Histidine phosphatase superfamily
CYJ10_06375, GCA_000974605_04695, CYJ10_06415, CYJ10_06425, ubiC, CYJ10_06435 -> Mixed, incl. Carbohydrate kinase PfkB, and Pyruvate biosynthetic process
CYJ10_19315, GCA_000974605_00142, LplT, dsbB, CYJ10_18725, GCA_000974605_01244, CYJ10_02135, CYJ10_27530, bamB, CYJ10_27370, CYJ10_33435, CYJ10_04185, bamA, CYJ10_25325, CYJ10_03800, CYJ10_03795, CYJ10_19475, CYJ10_19470, CYJ10_19465, CYJ10_29665, CYJ10_04560, bamD, lptC, lptA, lptB, CYJ10_02595, lolB, ybgC, tolQ, tolR, tolA, pal, ygbF, CYJ10_05550, CYJ10_05545, CYJ10_01555, GCA_000974605_04271, CYJ10_32990, CYJ10_13230, lpxH, GCA_000974605_04616, CYJ10_06445, bamE, lptE, lptD, CYJ10_05730, lptF, lptG, CYJ10_06865, CYJ10_06860, CYJ10_06855, pcnB, CYJ10_07475 -> Mixed, incl. Membrane assembly, and Protein transport
LplT, dsbB, GCA_000974605_01244, CYJ10_02135, CYJ10_27530, bamB, CYJ10_27370, CYJ10_33435, CYJ10_04185, bamA, CYJ10_29665, bamD, lptC, lptA, lptB, CYJ10_02595, lolB, CYJ10_05550, CYJ10_05545, CYJ10_01555, GCA_000974605_04271, CYJ10_32990, CYJ10_13230, lpxH, bamE, lptE, lptD, CYJ10_05730, lptF, lptG, CYJ10_06865, CYJ10_06860, CYJ10_06855, pcnB -> Mixed, incl. Membrane assembly, and Permease LptG/LptF-related
LplT, dsbB, GCA_000974605_01244, bamB, CYJ10_27370, CYJ10_33435, CYJ10_04185, bamA, CYJ10_29665, bamD, lptC, lptA, lptB, CYJ10_01555, GCA_000974605_04271, CYJ10_32990, CYJ10_13230, bamE, lptE, lptD, CYJ10_05730, lptF, lptG -> Mixed, incl. Gram-negative-bacterium-type cell outer membrane assembly, and Permease LptG/LptF-related
GCA_000974605_01244, bamB, CYJ10_27370, CYJ10_04185, bamA, bamD, lptC, lptA, lptB, CYJ10_32990, CYJ10_13230, bamE, lptE, lptD, lptF, lptG -> Gram-negative-bacterium-type cell outer membrane assembly, and Permease LptG/LptF-related
bamB, bamA, bamD, CYJ10_13230, bamE -> Gram-negative-bacterium-type cell outer membrane assembly
lptC, lptA, lptB, lptE, lptD, lptF, lptG -> Mixed, incl. Lipopolysaccharide binding, and Permease LptG/LptF-related
LplT, dsbB, CYJ10_01555, GCA_000974605_04271, CYJ10_05730 -> Thioredoxin, conserved site, and SPOR domain
CYJ10_02135, CYJ10_02595, lolB, CYJ10_06865, CYJ10_06860, CYJ10_06855, pcnB -> Mixed, incl. mRNA processing, and Phospholipid catabolic process
CYJ10_19315, GCA_000974605_00142, CYJ10_18725, CYJ10_25325, CYJ10_03800, CYJ10_03795, CYJ10_19475, CYJ10_19470, CYJ10_19465, CYJ10_04560, ybgC, tolQ, tolR, tolA, pal, ygbF, GCA_000974605_04616, CYJ10_06445, CYJ10_07475 -> Mixed, incl. OmpA family, and Biopolymer transport protein ExbD/TolR
CYJ10_25325, CYJ10_03800, CYJ10_03795, CYJ10_19470, CYJ10_19465, CYJ10_04560, ybgC, tolQ, tolR, tolA, pal, ygbF, GCA_000974605_04616, CYJ10_06445 -> Mixed, incl. Biopolymer transport protein ExbD/TolR, and MotA/TolQ/ExbB proton channel
CYJ10_03800, CYJ10_03795, CYJ10_19470, CYJ10_19465, CYJ10_06445 -> Biopolymer transport protein ExbD/TolR, and MotA/TolQ/ExbB proton channel
CYJ10_20300, secB, secE, secA, secF, secD, yajC -> Translocation
CYJ10_25325, CYJ10_04560, pal, ygbF, GCA_000974605_04616 -> Outer membrane protein, bacterial, and Protein trimerization
CYJ10_18500, coaX, CYJ10_01420, CYJ10_01415, CYJ10_01410, CYJ10_01405, GCA_000974605_03387, GCA_000974605_04065, CYJ10_05510, tatC, tatB, tatA, CYJ10_05490, CYJ10_05485, CYJ10_05420, CYJ10_05415, CYJ10_05410, CYJ10_05405, CYJ10_05400, mlaD, MlaE, CYJ10_05385, CYJ10_05380, GCA_000974605_04093 -> Mixed, incl. Phospholipid transport, and TAT protein transport complex
CYJ10_18500, coaX, CYJ10_01420, CYJ10_01415, CYJ10_01410, CYJ10_01405, GCA_000974605_03387, CYJ10_05420, CYJ10_05415, CYJ10_05410, CYJ10_05405, CYJ10_05400, mlaD, MlaE, CYJ10_05385 -> Phospholipid transport, and ABC-2 type transporter
CYJ10_05410, CYJ10_05405, CYJ10_05400, mlaD, MlaE, CYJ10_05385 -> Phospholipid transport
coaX, CYJ10_01420, CYJ10_01415, CYJ10_01410, CYJ10_01405 -> Phospholipid transport, and Coenzyme A biosynthesis
tatC, tatB, tatA, CYJ10_05490, CYJ10_05485 -> TAT protein transport complex, and HIT domain
CYJ10_33050, CYJ10_33055, TldD, CYJ10_32625, yacG, zapD, coaE -> Mixed, incl. PmbA/TldA metallopeptidase domain 1, and ATPase regulator activity
CYJ10_20765, CYJ10_20770, GCA_000974605_00073, GCA_000974605_00074, GCA_000974605_00075, GCA_000974605_01275, GCA_000974605_01276, GCA_000974605_01277, GCA_000974605_01278, GCA_000974605_01279, GCA_000974605_01280, GCA_000974605_01281, GCA_000974605_01282, CYJ10_27350, CYJ10_11075, CYJ10_11080, CYJ10_11085, CYJ10_11090, CYJ10_11095, GCA_000974605_02545, CYJ10_27580, CYJ10_19580, CYJ10_19840, GCA_000974605_03193, CYJ10_00810, CYJ10_02605, GCA_000974605_03863, GCA_000974605_03864, GCA_000974605_03865, GCA_000974605_03866, GCA_000974605_03867, GCA_000974605_03868, GCA_000974605_03869, GCA_000974605_03870, GCA_000974605_03871, GCA_000974605_03872, GCA_000974605_03873, GCA_000974605_03874, CYJ10_05340, CYJ10_05335, CYJ10_05330, CYJ10_05325, PilM, CYJ10_06165, CYJ10_06170, pilB, CYJ10_06745, CYJ10_06750, gspF, gspE, gspD, CYJ10_04790, CYJ10_04795, GCA_000974605_05617, CYJ10_04805, CYJ10_04810, gspI, gspH, gspG, CYJ10_04840 -> Mixed, incl. Protein transport across the cell outer membrane, and Pilus organization
CYJ10_20765, CYJ10_20770, CYJ10_27350, CYJ10_11075, CYJ10_11080, CYJ10_11085, CYJ10_11090, CYJ10_11095, CYJ10_27580, CYJ10_19580, CYJ10_19840, GCA_000974605_03193, CYJ10_00810, CYJ10_02605, GCA_000974605_03863, GCA_000974605_03864, GCA_000974605_03865, GCA_000974605_03866, GCA_000974605_03867, GCA_000974605_03868, GCA_000974605_03869, GCA_000974605_03870, GCA_000974605_03871, GCA_000974605_03872, GCA_000974605_03873, GCA_000974605_03874, CYJ10_05340, CYJ10_05335, CYJ10_05330, CYJ10_05325, PilM -> Mixed, incl. Pilus assembly, and Pilus
CYJ10_20765, CYJ10_20770, CYJ10_27350, CYJ10_27580, CYJ10_19580, CYJ10_19840, GCA_000974605_03193, CYJ10_00810, CYJ10_02605, GCA_000974605_03863, GCA_000974605_03864, GCA_000974605_03865, GCA_000974605_03866, GCA_000974605_03867, GCA_000974605_03868, GCA_000974605_03869, GCA_000974605_03870, GCA_000974605_03871, GCA_000974605_03872, GCA_000974605_03873, GCA_000974605_03874, CYJ10_05340, CYJ10_05335, CYJ10_05330, CYJ10_05325, PilM -> Mixed, incl. Pilus assembly, and Pilus
CYJ10_20765, CYJ10_20770, CYJ10_27350, CYJ10_19840, CYJ10_00810, CYJ10_02605, CYJ10_05340, CYJ10_05335, CYJ10_05330, CYJ10_05325, PilM -> Mixed, incl. LysM domain, and Pilus assembly
CYJ10_05340, CYJ10_05335, CYJ10_05330, CYJ10_05325, PilM -> Mixed, incl. NolW-like, and SHS2 domain inserted in FtsA
GCA_000974605_03863, GCA_000974605_03864, GCA_000974605_03865, GCA_000974605_03866, GCA_000974605_03867, GCA_000974605_03869, GCA_000974605_03870, GCA_000974605_03871, GCA_000974605_03872, GCA_000974605_03873, GCA_000974605_03874 -> Pilus assembly, and Type II transport protein GspH
GCA_000974605_03870, GCA_000974605_03871, GCA_000974605_03872, GCA_000974605_03873, GCA_000974605_03874 -> Pilus assembly
GCA_000974605_03863, GCA_000974605_03864, GCA_000974605_03865, GCA_000974605_03866, GCA_000974605_03867 -> Mixed, incl. Type II transport protein GspH, and Type IV Pilus-assembly protein W
CYJ10_11075, CYJ10_11080, CYJ10_11085, CYJ10_11090, CYJ10_11095 -> Mixed, incl. ATPase, AAA-3, and Domain of unknown function DUF58
GCA_000974605_00073, GCA_000974605_00074, GCA_000974605_00075, GCA_000974605_01275, GCA_000974605_01276, GCA_000974605_01277, GCA_000974605_01278, GCA_000974605_01279, GCA_000974605_01280, GCA_000974605_01281, GCA_000974605_01282, GCA_000974605_02545, CYJ10_06165, CYJ10_06170, pilB, CYJ10_06745, CYJ10_06750, gspF, gspE, gspD, CYJ10_04790, CYJ10_04795, GCA_000974605_05617, CYJ10_04805, CYJ10_04810, gspI, gspH, gspG, CYJ10_04840 -> Mixed, incl. Protein transport across the cell outer membrane, and Type II/IV secretion system protein
GCA_000974605_00073, GCA_000974605_00074, GCA_000974605_00075, GCA_000974605_02545, CYJ10_06165, CYJ10_06170, pilB, CYJ10_06745, CYJ10_06750, gspF, gspE, gspD, CYJ10_04790, CYJ10_04795, GCA_000974605_05617, CYJ10_04805, CYJ10_04810, gspI, gspH, gspG, CYJ10_04840 -> Protein transport across the cell outer membrane, and Type II/IV secretion system protein
gspF, gspE, CYJ10_04790, CYJ10_04795, GCA_000974605_05617, CYJ10_04805, CYJ10_04810, gspI, gspH, gspG -> Pilin-like, and Type II protein secretion system complex
CYJ10_04805, CYJ10_04810, gspI, gspH, gspG -> Pilin-like
GCA_000974605_02545, CYJ10_06165, CYJ10_06170, pilB, CYJ10_06745, CYJ10_06750 -> Mixed, incl. Pilus retraction protein PilT/PilU, and GspF/PilC family
